# Arl6ip1
Organism: Rattus norvegicus (translated from human by orthology)
Identifier: F7EPD6

Regulation collected from pathway and interaction resources:
A0A0G2JSI8 regulates transcription of Arl6ip1 [HTRIdb; PMID 20610535]
Binding partners, no direction known: A0A0G2JZ37 [HuRI, IntAct; PMID 25416956, 32296183]; A0A8I6GF94 [HPRD, SPIKE; PMID 10508919, 16189514]; A6I509 [HuRI, IntAct; PMID 25416956, 29892012, 31515488]; Acsf2 [HuRI, IntAct; PMID 21516116, 25416956, 31515488, 32296183]; Arl4d [HPRD, SPIKE; PMID 10508919, 16189514]; Arl6ip1 [HuRI, IntAct; PMID 25416956, 32296183]; D3ZRQ5 [HuRI, IntAct; PMID 25416956, 32296183]; Diablo [HINT, HuRI, IntAct; PMID 26871637, 25416956, 32296183]; Diablol1 [HINT, HuRI, IntAct; PMID 26871637, 25416956, 32296183]; Fbxw7 [HPRD, SPIKE; PMID 16169070]; Fdft1 [HPRD, SPIKE; PMID 16169070]; Fxr2 [HPRD, IntAct, SPIKE; PMID 16189514, 19060904, 16713569]; Gad2 [HuRI, IntAct; PMID 25416956, 32296183]; Inpp5k [HPRD, HuRI, IntAct, SPIKE; PMID 16189514, 29892012, 32296183]; Myg1 [HuRI, IntAct; PMID 25416956, 32296183]; Retreg3 [HuRI, IntAct; PMID 25416956, 29892012, 32296183]; Rtn4 [HINT, IntAct; PMID 33961781, 25416956]; Shmt2 [HINT, IntAct; PMID 26871637, 25416956]; Snx10 [HuRI, IntAct; PMID 25416956, 32296183]; Spg21 [HuRI, IntAct; PMID 25416956, 32296183]; Tufm [HINT, HuRI; PMID 25910212]